Organism: Petunia axillaris
Source: MapMan bin assignment (PLAZA 5.0)

Genes assigned to this bin (1):
- Peaxi162Scf00526g00083

MapMan bin: Coenzyme metabolism > molybdenum cofactor biosynthesis > molybdopterin biosynthesis > molybdopterin synthase complex > catalytic component CNX6
Identifier: 7.1.2.2.1
Parent bin: Coenzyme metabolism > molybdenum cofactor biosynthesis > molybdopterin biosynthesis > molybdopterin synthase complex
